Phenylalanine metabolism in unclassified Lachnospiraceae (metagenomic species pangenome msp_0332)
Subsystem of Gut microbiome atlas model msp_0332, a genome-scale metabolic model of unclassified Lachnospiraceae (metagenomic species pangenome msp_0332). It holds 4 reactions.
The model file names no subsystems; reactions are grouped by the subsystem or pathway that their identifiers have in BiGG, VMH, KEGG or MetaCyc, so a group may be only a fragment of its pathway.

- 2-Oxoglutarate + L-Phenylalanine <-> L-Glutamate + Phenylpyruvate in the cytosol. L-Phenylalanine:2-oxoglutarate aminotransferase (EC 2.6.1.1, 2.6.1.1, 2.6.1.9, 2.6.1.5, 2.6.1.57, 2.6.1.58, 2.6.1.9), no gene assigned.
- Pyruvate + Acetaldehyde <-> 4-Hydroxy-2-oxovalerate in the cytosol. 4-hydroxy-2-oxopentanoate pyruvate-lyase (EC 4.1.3.39), no gene assigned.
- CoA + 3-Oxoadipyl-CoA -> Acetyl-CoA + Succinyl-CoA in the cytosol. Succinyl-CoA:acetyl-CoA C-acyltransferase (EC 2.3.1.16, 2.3.1.174), no gene assigned.
- NADH + H+ + 3-Oxoadipyl-CoA -> NAD + (3S)-3-Hydroxyadipyl-CoA in the cytosol. (S)-3-hydroxyacyl-CoA:NAD+ oxidoreductase (EC 1.1.1.35), no gene assigned.